Coenzyme F420 biosynthesis in Streptomyces laurentii

Class: Cofactor biosynthesis. Proteins placed by automatic annotation (unreviewed entries).

Member: 2-phospho-L-lactate transferase (EC 2.7.8.28). Genes: fbiA (SLA_2759, A0A160NXV5)
  enolpyruvoyl-2-diphospho-5'-guanosine + 7,8-didemethyl-8-hydroxy-5-deazariboflavin = dehydro coenzyme F420-0 + GMP + H(+) [RHEA:27510]
Member: coenzyme F420-1:gamma-L-glutamate ligase (EC 6.3.2.34); coenzyme F420-0:L-glutamate ligase (EC 6.3.2.31); dehydro coenzyme F420 reductase (EC 1.3.8.17). Genes: fbiB (SLA_2760, A0A169NGL8)
  oxidized coenzyme F420-1 + GTP + L-glutamate = oxidized coenzyme F420-2 + GDP + phosphate + H(+) [RHEA:30523]
  oxidized coenzyme F420-0 + GTP + L-glutamate = oxidized coenzyme F420-1 + GDP + phosphate + H(+) [RHEA:30555]
  oxidized coenzyme F420-0 + FMN + H(+) = dehydro coenzyme F420-0 + FMNH2 [RHEA:60360]
